Clusters of the STRING functional association network
Organism: Klebsiella ornithinolytica

Mixed, incl. Virulence factor BrkB, and Phosphatidylethanolamine-binding protein: yihX, yihY, dtd, AJF71009.1, hspQ, rlmI, ybcL, appY
Mixed, incl. Cellulose metabolic process, and YfaZ: AJF70670.1, bcsC, bcsZ, bcsB_2, bcsA, AJF70735.1, AJF70736.1, AJF70737.1, AJF70738.1, AJF70739.1, acsD, acsC, bcsB_1, AJF70743.1, AJF70744.1, mtlR, yibL, AJF71267.1, AJF71533.1, AJF71566.1, AJF75203.1, leuO, icaB, AJF71981.1, rna, AJF72224.1, chiP, ybhC, kefA_1, mdfA, AJF72571.1, AJF75270.1, hslJ, AJF72994.1, AJF73367.1, AJF73368.1, AJF73369.1, AJF73725.1, sdiA, sbmC, AJF74115.1, yfaY, AJF74214.1, yfcJ, AJF74308.1, AJF75083.1
Mostly uncharacterized, incl. YfaZ, and Helix_turn_helix, Lux Regulon: AJF70670.1, mtlR, yibL, AJF71267.1, AJF71533.1, AJF71566.1, AJF75203.1, leuO, icaB, AJF71981.1, rna, AJF72224.1, chiP, ybhC, kefA_1, mdfA, AJF72571.1, AJF75270.1, hslJ, AJF72994.1, AJF73367.1, AJF73368.1, AJF73369.1, AJF73725.1, sdiA, sbmC, AJF74115.1, yfaY, AJF74214.1, yfcJ, AJF74308.1, AJF75083.1
Mixed, incl. YfaZ, and Helix_turn_helix, Lux Regulon: AJF70670.1, yibL, AJF71267.1, AJF71533.1, AJF71566.1, AJF75203.1, leuO, icaB, AJF71981.1, rna, AJF72224.1, chiP, ybhC, kefA_1, mdfA, AJF75270.1, hslJ, AJF72994.1, AJF73725.1, sdiA, sbmC, AJF74115.1, yfaY, AJF74214.1, AJF74308.1, AJF75083.1
Mostly uncharacterized, incl. ATPase inhibitor activity, and Outer membrane porin, OprD family: AJF71267.1, AJF71566.1, AJF75203.1, leuO, icaB, rna, chiP, ybhC, kefA_1, hslJ, AJF72994.1, sbmC, AJF74308.1
Mixed, incl. Cell wall modification, and Phosphorus-oxygen lyase activity: AJF71566.1, AJF75203.1, rna, ybhC, AJF72994.1
Mixed, incl. YfaZ, and Ether hydrolase activity: AJF70670.1, yibL, AJF71533.1, AJF71981.1, mdfA, AJF75270.1, AJF73725.1, sdiA, yfaY, AJF74214.1, AJF75083.1
Mixed, incl. YfaZ precursor, and Ether hydrolase activity: AJF70670.1, yibL, AJF71981.1, AJF73725.1, yfaY, AJF74214.1
Mixed, incl. Stress-induced bacterial acidophilic repeat motif, and Fumarate hydratase activity: mtlR, AJF72571.1, AJF73367.1, AJF73368.1, AJF73369.1, yfcJ
Cellulose metabolic process: bcsC, bcsZ, bcsB_2, bcsA, AJF70735.1, AJF70736.1, AJF70737.1, AJF70738.1, AJF70739.1, acsD, acsC, bcsB_1
c-di-GMP, and Glycosyl hydrolases family 8: bcsC, bcsZ, bcsB_2, bcsA, AJF70735.1
Mostly uncharacterized, incl. Porin-like glycoporin RafY, and Response to cobalt ion: lamB_1, AJF71026.1, AJF71027.1, AJF71028.1, AJF71032.1, AJF71235.1, cybC, AJF71386.1, AJF71387.1, AJF71388.1, AJF71389.1, AJF71390.1, AJF71391.1, selA_2, AJF71393.1, licR, slyA_3, yibH_5, AJF71521.1, AJF71840.1, AJF71883.1, AJF71885.1, AJF72422.1, iutA, cybB, AJF72999.1, AJF75284.1, smvA, eae, lamB_4, AJF74406.1, AJF74407.1, AJF74488.1, AJF74739.1, allS_3, AJF74749.1, yqeG, AJF74766.1
Mixed, incl. Porin-like glycoporin RafY, and Response to cobalt ion: lamB_1, AJF71026.1, AJF71027.1, AJF71028.1, AJF71032.1, AJF71235.1, cybC, AJF71386.1, AJF71387.1, AJF71388.1, AJF71389.1, AJF71390.1, AJF71391.1, selA_2, AJF71393.1, licR, slyA_3, yibH_5, AJF71521.1, AJF71840.1, AJF71883.1, AJF71885.1, cybB, AJF72999.1, eae, lamB_4, AJF74406.1, AJF74407.1, AJF74739.1, AJF74766.1
Mixed, incl. Porin-like glycoporin RafY, and Response to cobalt ion: lamB_1, AJF71026.1, AJF71027.1, AJF71028.1, AJF71032.1, AJF71235.1, slyA_3, yibH_5, AJF71521.1, AJF71840.1, AJF71885.1, AJF72999.1, eae, lamB_4, AJF74406.1, AJF74407.1, AJF74739.1, AJF74766.1
Mixed, incl. Porin-like glycoporin RafY, and Maltose transporting porin activity: lamB_1, AJF71032.1, slyA_3, yibH_5, AJF71521.1, AJF71885.1, AJF72999.1, eae, lamB_4, AJF74739.1, AJF74766.1
Mixed, incl. Porin-like glycoporin RafY, and Maltose transporting porin activity: lamB_1, AJF71032.1, slyA_3, yibH_5, AJF71521.1
Mixed, incl. Response to cobalt ion, and AzlC protein: AJF71026.1, AJF71027.1, AJF71028.1, AJF71235.1, AJF71840.1, AJF74406.1, AJF74407.1
Mostly uncharacterized, incl. PRD domain, and Amidohydrolase-related: cybC, AJF71386.1, AJF71387.1, AJF71388.1, AJF71389.1, AJF71390.1, AJF71391.1, selA_2, AJF71393.1, licR, cybB
Uncharacterized: AJF71386.1, AJF71387.1, AJF71388.1, AJF71389.1, AJF71390.1
Mixed, incl. TonB-dependent siderophore receptor, and DoxX: AJF72422.1, iutA, AJF75284.1, smvA, AJF74488.1
Mostly uncharacterized, incl. Protein homooligomerization, and AsmA-like C-terminal region: AJF70726.1, mdtL, yidZ, AJF70956.1, azr_2, ybaA, ybhN, AJF72346.1, ybhQ, ybiU, eamA, AJF73302.1, pphA
Mixed, incl. AsmA-like C-terminal region, and Endonuclease/exonuclease/phosphatase: AJF70726.1, ybaA, ybhN, AJF72346.1, ybhQ
Mostly uncharacterized, incl. Regulation of cell cycle, and NUDIX hydrolase, conserved site: nudE, slmA, nudF_1, trmA, rsd, AJF71417.1, AJF71811.1, fldA, AJF72262.1, ybfF, hflD, AJF72768.1, yciK, sohB_2, AJF75276.1, AJF75277.1, smrA_2, rnt, AJF73844.1, ycgM, ycgL, minC, minD_2, minE, yohC, sixA, zipA, cysZ, mioC_1, truC, yqcC, AJF74829.1, ygfY, AJF74958.1, AJF74960.1, nudF, AJF74963.1, gsp_1
Mostly uncharacterized, incl. Regulation of cell cycle, and NUDIX hydrolase, conserved site: nudE, slmA, nudF_1, trmA, rsd, AJF71417.1, hflD, AJF72768.1, yciK, sohB_2, smrA_2, rnt, AJF73844.1, ycgM, ycgL, minC, minD_2, minE, yohC, sixA, zipA, cysZ, mioC_1, truC, yqcC, AJF74829.1, ygfY, AJF74958.1, AJF74960.1, nudF, AJF74963.1, gsp_1
Mixed, incl. Regulation of cell cycle, and Cell septum assembly: slmA, trmA, rsd, AJF71417.1, hflD, AJF72768.1, yciK, sohB_2, smrA_2, rnt, AJF73844.1, ycgM, ycgL, minC, minD_2, minE, yohC, sixA, zipA, cysZ, mioC_1, truC, yqcC, AJF74829.1, ygfY
Mostly uncharacterized, incl. Small MutS-related domain, and Putative methyltransferase: slmA, trmA, rsd, AJF71417.1, AJF72768.1, yciK, sohB_2, smrA_2, yohC, sixA, AJF74829.1, ygfY
Mixed, incl. Putative methyltransferase , and Regulation of division septum assembly: slmA, trmA, AJF71417.1, AJF72768.1, sixA
Mixed, incl. Regulation of cell cycle, and Fumarylacetoacetase-like, C-terminal: hflD, rnt, AJF73844.1, ycgM, ycgL, minC, minD_2, minE, zipA, cysZ
Regulation of cell cycle, and Fumarylacetoacetase-like, C-terminal: AJF73844.1, ycgM, minC, minD_2, minE
Mixed, incl. Sulfate transport, and Exonuclease, RNase T/DNA polymerase III: hflD, rnt, ycgL, zipA, cysZ
Mixed, incl. NUDIX hydrolase, conserved site, and Uncharacterised protein family (UPF0227): nudE, nudF_1, AJF74958.1, AJF74960.1, nudF, AJF74963.1, gsp_1
Mixed, incl. Flavodoxin, long chain, and Ribbon-helix-helix protein, CopG: AJF71811.1, fldA, AJF72262.1, ybfF, AJF75276.1, AJF75277.1
Mixed, incl. ABC transporter transmembrane region, and Aminoacyl-tRNA editing domain: tetA_2, yheI, mdlB, tetA_1, AJF72715.1, proX_2
Liposaccharide metabolic process, and Polyketide sugar unit biosynthesis: arnF, arnE, arnT, arnD, arnA, arnC, arnB_1, eptB, AJF70816.1, rfaD, rfaF, rfaC, AJF70824.1, AJF70825.1, rfaQ, rfaG, AJF70828.1, hyaD_1, waaA, AJF70831.1, lpxC, lpxD, lpxA, lpxB, gmhB, gmhA, AJF72067.1, pagP_2, eptA_1, lpxK, kdsB, htrB_2, htrB_1, AJF72889.1, AJF72960.1, kdsA, msbB, pagP_1, AJF74040.1, AJF74041.1, AJF74042.1, AJF74043.1, rfbC, rfbD_1, rmlA2, rffG_1, AJF75345.1, cpsB, AJF74055.1, AJF74056.1, AJF74057.1, AJF74058.1, AJF74059.1, yeiU, gutQ, hldE, kdsD, kdsC
Lipopolysaccharide biosynthesis, and Lipid A biosynthesis: arnF, arnE, arnT, arnD, arnA, arnC, arnB_1, eptB, AJF70816.1, rfaD, rfaF, rfaC, AJF70824.1, AJF70825.1, rfaQ, rfaG, AJF70828.1, hyaD_1, waaA, AJF70831.1, lpxC, lpxD, lpxA, lpxB, gmhB, gmhA, AJF72067.1, pagP_2, eptA_1, lpxK, kdsB, htrB_2, htrB_1, AJF72960.1, kdsA, msbB, pagP_1, yeiU, gutQ, hldE, kdsD, kdsC
Lipopolysaccharide biosynthesis, and Glycosyl transferase family 2: AJF70816.1, rfaD, rfaF, rfaC, AJF70824.1, AJF70825.1, rfaQ, rfaG, AJF70828.1, hyaD_1, waaA, AJF70831.1, lpxC, lpxD, lpxA, lpxB, gmhB, gmhA, AJF72067.1, lpxK, kdsB, htrB_2, htrB_1, AJF72960.1, kdsA, gutQ, hldE, kdsD, kdsC
Lipopolysaccharide biosynthesis: AJF70816.1, rfaD, rfaF, rfaC, rfaQ, rfaG, waaA, lpxC, lpxD, lpxA, lpxB, gmhB, gmhA, AJF72067.1, lpxK, kdsB, htrB_2, htrB_1, kdsA, gutQ, hldE, kdsD, kdsC
Lipopolysaccharide biosynthesis: waaA, lpxC, lpxD, lpxA, lpxB, AJF72067.1, lpxK, kdsB, htrB_2, htrB_1, kdsA, gutQ, kdsD, kdsC
Mixed, incl. Potassium transport, and NusB family: def, fmt, rsmB, trkA, mscL, trkG_2
Lipid A biosynthesis, and Glycosyl transferases group 1: waaA, lpxC, lpxD, lpxA, lpxB, lpxK, kdsB
